phaeogem Aureococcus anophagefferens: phenylethanol biosynthesis
Organism: Aureococcus anophagefferens
3 reactions and 22 genes.

- L-phenylalanine + H+ => 2-phenylethylamine + CO2 in the cytosol. L-Phenylalanine carboxy-lyase, encoded by (EGB12054) or (EGB07919) or (EGB11961) or (EGB02686 and EGB02687) or (EGB02687) or (EGB12749) or (EGB10510).
- 2-phenylethylamine + dioxygen + H2O => phenylacetaldehyde + ammonium + hydrogen peroxide in the cytosol. phenylethylamine oxidase, encoded by (EGB09630 and EGB06842) or (EGB09491) or (EGB06404) or (EGB07972) or (EGB11882) or (EGB01822).
- 2-phenylethanol + NAD+ <=> H+ + phenylacetaldehyde + NADH in the cytosol. Phenylethylalcohol:NAD+ oxidoreductase, encoded by (EGB06272 and EGB11115) or (EGB08687) or (EGB11924 and EGB09543) or (EGB03972) or (EGB05358) or (EGB12733).

Genes: EGB12054, EGB07919, EGB11961, EGB02686, EGB02687, EGB12749, EGB10510, EGB09630, EGB06842, EGB09491, EGB06404, EGB07972, EGB11882, EGB01822, EGB06272, EGB11115, EGB08687, EGB11924, EGB09543, EGB03972, EGB05358, EGB12733